Gut microbiome atlas model msp_0515: Riboflavin metabolism
Organism: unclassified Clostridium (metagenomic species pangenome msp_0515)
11 reactions.
The model file names no subsystems; reactions are grouped by the subsystem or pathway that their identifiers have in BiGG, VMH, KEGG or MetaCyc, so a group may be only a fragment of its pathway.

1. GTP 7,8-8,9-dihydrolase (pyrophosphate-forming), EC 3.5.4.25
   3 H2O + GTP -> PPi + Formate + H+ + 2,5-Diamino-6-(5'-phosphoribosylamino)-4-pyrimidineone  (cytosol)

2. 2,5-Diamino-6-hydroxy-4-(5-phosphoribosylamino)-pyrimidine, EC 3.5.4.26
   H2O + H+ + 2,5-Diamino-6-(5'-phosphoribosylamino)-4-pyrimidineone -> NH3 + 5-Amino-6--5-phosphoribosylaminouracil  (cytosol)

3. 5-amino-6-(5-phosphoribitylamino)uracil:NADP+ 1'-oxidoreductase, EC 1.1.1.193
   NADPH + H+ + 5-Amino-6--5-phosphoribosylaminouracil -> NADP + 5-Amino-6--5-phosphoribitylaminouracil  (cytosol)

4. pyrimidine phosphatase, EC 3.1.3.-
   H2O + 5-Amino-6--5-phosphoribitylaminouracil -> Phosphate + H+ + 4--1-D-Ribitylamino-5-aminouracil  (cytosol)

5. 6,7-Dimethyl-8-(1-D-ribityl)lumazine:6,7-dimethyl-8-(1-D-ribityl), EC 2.5.1.9
   4--1-D-Ribitylamino-5-aminouracil + 3-4-dihydroxy-2-butanone4-phosphate <-> 2 H2O + Phosphate + H+ + 6-7-Dimethyl-8--1-D-ribityllumazine  (cytosol)

6. 6,7-Dimethyl-8-(1-D-ribityl)lumazine:6,7-dimethyl-8-(1-D-ribityl), EC 2.5.1.9
   2 6-7-Dimethyl-8--1-D-ribityllumazine -> Riboflavin + 4--1-D-Ribitylamino-5-aminouracil  (cytosol)

7. ATP:riboflavin 5'-phosphotransferase, EC 2.7.1.26
   ATP + Riboflavin -> ADP + FMN  (cytosol)

8. FAD nucleotidohydrolase, EC 3.6.1.9, 3.6.1.18
   AMP + FMN -> H2O + FAD  (cytosol)

9. ATP:FMN adenylyltransferase, EC 2.7.7.2
   ATP + FMN -> PPi + FAD  (cytosol)

10. Riboflavin-5-phosphate phosphohydrolase (acid optimum), EC 3.1.3.2
   H2O + FMN -> Phosphate + H+ + Riboflavin  (cytosol)

11. 3,4-Dihydroxy-2-butanone 4-phosphate synthase, EC 4.1.99.12
   D-Ribulose5-phosphate -> Formate + H+ + 3-4-dihydroxy-2-butanone4-phosphate  (cytosol)